1891097.9 (emmamglass/ProbioticsAndWomensHealth): Propanoate metabolism
Organism: Macrococcoides goetzii
8 reactions and 10 genes.
The model file names no subsystems; reactions are grouped by the subsystem or pathway that their identifiers have in BiGG, VMH, KEGG or MetaCyc, so a group may be only a fragment of its pathway.
The model names genes by KEGG entries, such as nmk:CHR53_04725. These are probably homologs, not this organism's own genes.

1. 2-Hydroxybutyrate:NAD+ oxidoreductase (rxn00741_c), EC 1.1.1.27
   2-Hydroxybutyrate + NAD ⇌ NADH + H+ + 2-Oxobutyrate  (cytosol)
   Genes: nmk:CHR53_04725 or macr:BHM04_09430

2. 2-Oxobutanoate formate lyase (rxn35425_c), EC 2.3.1.-, 2.3.1.54
   2-Oxobutyrate + CoA ⇌ Propionyl-CoA + Formate  (cytosol)
   Genes: macr:BHM04_07430

3. PTAALT-RXN (rxn28107_c), EC 2.3.1.-, 2.3.1.222, 2.3.1.8
   Phosphate + Propionyl-CoA ⇌ Propionyl phosphate + CoA  (cytosol)
   Genes: macr:BHM04_11560

4. ATP:propanoate phosphotransferase (rxn28091_c), EC 2.7.2.1, 2.7.2.15
   ATP + Propionate ⇌ ADP + Propionyl phosphate  (cytosol)
   Genes: macr:BHM04_01975 or achr:C2U31_11105

5. Propionyladenylate:Coa Propionyltransferase (rxn35424_c), EC 6.2.1.1, 6.2.1.17
   CoA + Propionyladenylate ⇌ AMP + H+ + Propionyl-CoA  (cytosol)
   Genes: rch:RUM_09930 or macr:BHM04_01840

6. ATP:propanoate adenyltransferase (rxn35418_c), EC 6.2.1.1, 6.2.1.17
   Propionate + ATP → Propionyladenylate + PPi  (cytosol)
   Genes: rch:RUM_09930 or macr:BHM04_01840

7. Glycerone-Phosphate Phosphate-Lyase (Methylglyoxal-Forming) (rxn00748_c), EC 4.2.3.3
   Glycerone-phosphate → Phosphate + 2-Oxopropanal  (cytosol)
   Genes: macr:BHM04_03570

8. (2S,3R)-3-Hydroxybutane-1,2,3-tricarboxylate pyruvate-lyase (rxn31866_c), EC 4.1.3.30
   Methylisocitrate ⇌ Pyruvate + Succinate  (cytosol)
   Genes: macr:BHM04_10205